Organism: Paroceanicella profunda. Proteins placed by automatic annotation (unreviewed entries).

Sub-pathway: IMP from hypoxanthine
Step 1 of 1: hypoxanthine phosphoribosyltransferase (EC 2.4.2.8). Genes: hpt (FDP22_14575, A0A5B8FZR8)
  IMP + diphosphate = hypoxanthine + 5-phospho-alpha-D-ribose 1-diphosphate [RHEA:17973]
  GMP + diphosphate = guanine + 5-phospho-alpha-D-ribose 1-diphosphate [RHEA:25424]

Pathway: IMP biosynthesis via salvage pathway (purine metabolism) in Paroceanicella profunda.
